Bacterial invasion of epithelial cells - Cercocebus atys (sooty mangabey)
KEGG pathway caty05100
Organism: Cercocebus atys (sooty mangabey) (Eukaryotes > Animals > Mammals > Primates)
Derived from the reference map by orthology, which does not show that the pathway is active here.
Class: Human Diseases > Infectious disease: bacterial

Interactions and regulation (reference wiring, genes placed by orthology):
- CDH1 activates CTNNB1.
- CTNNB1 is linked to CTNNA3/CTNNA2/CTNNA1 and ARHGAP10 (relation type not given).
- ARHGAP10 activates ACTG1 group (ACTG1, ACTB, 105574978 [ACTB_G1], 105577106 [ACTB_G1]).
- CBL ubiquitinates MET.
- MET phosphorylates GAB1.
- GAB1 activates PIK3R2 group (PIK3R2, PIK3R3, PIK3R1, PIK3CD, PIK3CB, PIK3CA) and CRK/CRKL.
- PIK3R2 group activates CDC42/105571986 [CDC42].
- CDC42/105571986 [CDC42] activates WASL.
- WASL activates ACTR2 group (ACTR2, ACTR3B, ACTR3, ARPC5L, ARPC5, ARPC3, ARPC1B, ARPC1A, ARPC2).
- ACTR2 group activates ACTG1 group.
- CRK/CRKL activates DOCK1.
- DOCK1 activates RAC1.
- RAC1 activates WASF1/WASF2.
- WASF1/WASF2 activates ACTR2 group.
- SRC activates CTTN/HCLS1 and PTK2.
- CTTN/HCLS1 activates DNM1/DNM3/DNM2.
- PTK2 activates BCAR1.
- BCAR1 phosphorylates PXN.
- PXN activates ACTG1 group.
- FN1 activates ITGA5/ITGB1.
- ITGA5/ITGB1 activates ILK.
- ILK phosphorylates PXN.
- ARHGEF26 activates RHOG.
- RHOG activates ELMO1/ELMO2/ELMO3.
- ELMO1/ELMO2/ELMO3 activates DOCK1.
- RHOA activates ACTG1 group.
- VCL activates ACTG1 group.

Genes:
- PIK3CD (105580892): phosphatidylinositol 4,5-bisphosphate 3-kinase catalytic subunit delta isoform isoform X1 [K00922; EC 2.7.1.153]
- PIK3CB (105586383): phosphatidylinositol 4,5-bisphosphate 3-kinase catalytic subunit beta isoform isoform X1 [K00922; EC 2.7.1.153]
- PIK3CA (105597716): LOW QUALITY PROTEIN: phosphatidylinositol 4,5-bisphosphate 3-kinase catalytic subunit alpha isoform [K00922; EC 2.7.1.153]
- DNM1 (105576234): dynamin-1 isoform X1 [K01528; EC 3.6.5.5]
- DNM3 (105597552): dynamin-3 isoform X1 [K01528; EC 3.6.5.5]
- CTNNB1 (105573861): catenin beta-1 isoform X1 [K02105]
- PIK3R2 (105571321): phosphatidylinositol 3-kinase regulatory subunit beta [K02649]
- PIK3R3 (105594576): phosphatidylinositol 3-kinase regulatory subunit gamma isoform X1 [K02649]
- PIK3R1 (105599262): phosphatidylinositol 3-kinase regulatory subunit alpha isoform X1 [K02649]
- RAC1 (105584356): ras-related C3 botulinum toxin substrate 1 isoform X1 [K04392]
- 105571986: cell division control protein 42 [K04393]
- CDC42 (105595026): cell division control protein 42 homolog isoform X1 [K04393]
- CRK (105584307): adapter molecule crk isoform X1 [K04438]
- CRKL (105598246): crk-like protein [K04438]
- RHOA (105573691): transforming protein RhoA [K04513]
- CLTA (105598143): clathrin light chain A [K04644]
- CLTB (105581699): clathrin light chain B [K04645]
- CLTC (105583333): clathrin heavy chain [K04646]
- CLTCL1 (105601299): clathrin heavy chain [K04646]
- CBL (105582510): E3 ubiquitin-protein ligase CBL isoform X1 [K04707; EC 2.3.2.27]
- MET (105598476): hepatocyte growth factor receptor isoform X1 [K05099; EC 2.7.10.1]
- CDH1 (105582144): cadherin-1 [K05689]
- CTNNA3 (105597221): catenin alpha-3 isoform X1 [K05691]
- CTNNA2 (105597607): catenin alpha-2 isoform X1 [K05691]
- CTNNA1 (105599847): catenin alpha-1 isoform X1 [K05691]
- 105574978: LOW QUALITY PROTEIN: actin-like [K05692]
- 105577106: LOW QUALITY PROTEIN: actin, alpha skeletal muscle-like [K05692]
- ACTG1 (105588610): actin, cytoplasmic 2 [K05692]
- ACTB (105598339): actin, cytoplasmic 1 [K05692]
- VCL (105597348): vinculin isoform X1 [K05700]
- SRC (105582359): proto-oncogene tyrosine-protein kinase Src isoform X1 [K05704; EC 2.7.10.2]
- FN1 (105580156): fibronectin isoform X1 [K05717]
- ITGB1 (105597013): integrin beta-1 isoform X1 [K05719]
- PTK2 (105581292): focal adhesion kinase 1 [K05725; EC 2.7.10.2]
- BCAR1 (105572979): breast cancer anti-estrogen resistance protein 1 isoform X1 [K05726]
- WASF2 (105594901): wiskott-Aldrich syndrome protein family member 2 [K05748]
- WASF1 (105581361): wiskott-Aldrich syndrome protein family member 1 [K05753]
- ARPC5L (105576287): actin-related protein 2/3 complex subunit 5-like protein [K05754]
- ARPC5 (105580226): actin-related protein 2/3 complex subunit 5 [K05754]
- ARPC3 (105573201): actin-related protein 2/3 complex subunit 3 [K05756]
- ARPC1B (105584379): actin-related protein 2/3 complex subunit 1B [K05757]
- ARPC1A (105584380): actin-related protein 2/3 complex subunit 1A [K05757]
- ARPC2 (105587073): actin-related protein 2/3 complex subunit 2 [K05758]
- PXN (105590933): paxillin isoform X1 [K05760]
- CTTN (105577299): src substrate cortactin isoform X1 [K06106]
- HCLS1 (105589760): hematopoietic lineage cell-specific protein isoform X1 [K06106]
- ILK (105575040): integrin-linked protein kinase isoform X1 [K06272; EC 2.7.11.1]
- CAV1 (105598475): caveolin-1 isoform X1 [K06278]
- 105585292: SHC-transforming protein 1 [K06279]
- 105585293: SHC-transforming protein 1 [K06279]
- SHC1 (105593504): SHC-transforming protein 1 isoform X1 [K06279]
- ITGA5 (105580236): integrin alpha-5 [K06484]
- RHOG (105578809): rho-related GTP-binding protein RhoG isoform X1 [K07863]
- GAB1 (105580774): GRB2-associated-binding protein 1 isoform X1 [K09593]
- ELMO1 (105596759): engulfment and cell motility protein 1 isoform X1 [K12366]
- CAV2 (105598472): caveolin-2 isoform X1 [K12958]
- CAV3 (105585740): caveolin-3 [K12959]
- DOCK1 (105578039): dedicator of cytokinesis protein 1 isoform X1 [K13708]
- MAD2L2 (105580859): mitotic spindle assembly checkpoint protein MAD2B [K13728]
- ARHGAP10 (105580733): Rho GTPase-activating protein 10 [K13736]
- SEPTIN1 (105599123): septin-1 isoform X1 [K13737]
- CD2AP (105590710): CD2-associated protein [K13738]
- ARHGEF26 (105597746): rho guanine nucleotide exchange factor 26 [K13744]
- SEPTIN12 (105572127): septin-12 isoform X1 [K16938]
- 105572241: uncharacterized protein LOC105572241 isoform X1 [K16938]
- SEPTIN9 (105577666): septin-9 isoform X1 [K16938]
- SEPTIN11 (105576845): septin-11 isoform X1 [K16939]
- SEPTIN6 (105598382): septin-6 isoform X1 [K16939]
- SEPTIN8 (105599749): septin-8 isoform X1 [K16939]
- SEPTIN2 (105577323): septin-2 [K16942]
- ACTR2 (105576480): actin-related protein 2 isoform X1 [K17260]
- SHC2 (105591876): LOW QUALITY PROTEIN: SHC-transforming protein 2 [K17447]
- SHC3 (105584282): SHC-transforming protein 3 isoform X1 [K17448]
- SHC4 (105588205): SHC-transforming protein 4 isoform X1 [K17449]
- ACTR3B (105584768): actin-related protein 3B isoform X1 [K18584]
- ACTR3 (105590323): actin-related protein 3 [K18584]
- ELMO2 (105588512): engulfment and cell motility protein 2 isoform X1 [K18985]
- ELMO3 (105587247): engulfment and cell motility protein 3 [K19241]
- DNM2 (105601459): dynamin-2 isoform X1 [K23484; EC 3.6.5.5]
- WASL (105598511): neural Wiskott-Aldrich syndrome protein [K23612]
